One subsystem of 16bestgem Fucus serratus MALE, a genome-scale metabolic model of Fucus serratus: 5 reactions and 23 genes.

- UTP + α-D-glucopyranose 1-phosphate + H+ <=> UDP-α-D-glucose + diphosphate in the cytosol. UTP:alpha-D-glucose-1-phosphate uridylyltransferase, encoded by (F_serratus_M_contig591_16459_1) or (F_serratus_M_contig634_17244_1) or (F_serratus_M_contig1361_2661_1) or (F_serratus_M_contig1371_2731_1) or (F_serratus_M_contig2817_9078_1) or (F_serratus_M_contig1361_2661_1 and F_serratus_M_contig1371_2731_1) or (F_serratus_M_contig206_6287_1) or (F_serratus_M_contig2622_8437_1) or (F_serratus_M_contig5_14773_1).
- D-glucopyranose + ATP => D-glucopyranose 6-phosphate + ADP + H+ in the cytosol. ATP:D-glucose 6-phosphotransferase, encoded by (F_serratus_M_contig96_20910_1) or (F_serratus_M_contig387_12133_1) or (F_serratus_M_contig571_16091_1) or (F_serratus_M_contig726_18492_1) or (F_serratus_M_contig883_20212_1).
- α-D-glucopyranose 1-phosphate <=> D-glucopyranose 6-phosphate in the cytosol. phosphoglucomutase, encoded by (F_serratus_M_contig1685_4418_1) or (F_serratus_M_contig2817_9078_1) or (F_serratus_M_contig22_6839_1) or (F_serratus_M_contig43_13210_1) or (F_serratus_M_contig29_9368_1) or (F_serratus_M_contig371_11784_1).
- α-D-glucose 6-phosphate <=> β-D-fructofuranose 6-phosphate in the cytosol. beta-D-Glucose 6-phosphate ketol-isomerase, encoded by (F_serratus_M_contig439_13421_1) or (F_serratus_M_contig604_16721_1) or (F_serratus_M_contig71_18296_1) or (F_serratus_M_contig22_6839_1) or (F_serratus_M_contig604_16721_1 and F_serratus_M_contig439_13421_1).
- a plant soluble heteroglycan + D-glucopyranose <=> a plant soluble heteroglycan + maltose in the cytosol. RXN-14354, encoded by F_serratus_M_contig1578_3852_1 and F_serratus_M_contig2513_8038_1.

Subsystem: sucrose biosynthesis II